Menaquinone biosynthesis in Thiocapsa marina 5811

Class: Quinol/quinone metabolism. Proteins placed by automatic annotation (unreviewed entries).

Sub-pathway: menaquinol from 1,4-dihydroxy-2-naphthoate
Step 1 of 2: 1,4-dihydroxy-2-naphthoate polyprenyltransferase (EC 2.5.1.74). Genes: menA (ThimaDRAFT_0566, F9U6L4)
  an all-trans-polyprenyl diphosphate + 1,4-dihydroxy-2-naphthoate + H(+) = a 2-demethylmenaquinol + CO2 + diphosphate [RHEA:26478]
Step 2 of 2: demethylmenaquinone methyltransferase (EC 2.1.1.163); 2-methoxy-6-polyprenyl-1,4-benzoquinol methylase (EC 2.1.1.201). Genes: ubiE (ThimaDRAFT_1561, F9U9F9)
  a 2-demethylmenaquinol + S-adenosyl-L-methionine = a menaquinol + S-adenosyl-L-homocysteine + H(+) [RHEA:42640]
  a 2-methoxy-6-(all-trans-polyprenyl)benzene-1,4-diol + S-adenosyl-L-methionine = a 5-methoxy-2-methyl-3-(all-trans-polyprenyl)benzene-1,4-diol + S-adenosyl-L-homocysteine + H(+) [RHEA:28286]

Not placed at a step:
Member: o-succinylbenzoate synthase (EC 4.2.1.113). Genes: menC (ThimaDRAFT_0565, F9U6L3)
  (1R,6R)-6-hydroxy-2-succinyl-cyclohexa-2,4-diene-1-carboxylate = 2-succinylbenzoate + H2O [RHEA:10196]
Member: 2-succinyl-5-enolpyruvyl-6-hydroxy-3-cyclohexene-1-carboxylic-acid synthase (EC 2.2.1.9). Genes: menD (ThimaDRAFT_0568, F9U6L6)
  isochorismate + 2-oxoglutarate + H(+) = 5-enolpyruvoyl-6-hydroxy-2-succinyl-cyclohex-3-ene-1-carboxylate + CO2 [RHEA:25593]
Member: 1,4-dihydroxy-2-naphthoyl-CoA synthase (EC 4.1.3.36). Genes: menB (ThimaDRAFT_0567, F9U6L5)
  2-succinylbenzoyl-CoA + H(+) = 1,4-dihydroxy-2-naphthoyl-CoA + H2O [RHEA:26562]
